Arachidonic acid metabolism - Neogale vison (American mink)
KEGG pathway nvs00590
Organism: Neogale vison (American mink) (Eukaryotes > Animals > Mammals > Carnivora)
The steps and any description are KEGG's general ones. This genome's genes are matched to them by orthology.
Class: Metabolism > Lipid metabolism

Reactions:
Phosphatidylcholine <=> Arachidonate. Phosphatidylcholine + H2O <=> 1-Acyl-sn-glycero-3-phosphocholine + Arachidonate (R01317, EC 3.1.1.4). Catalysed by secretory phospholipase A2: PLA2G12A (122889270), 122895696, 122898593, PLA2G5 (122898594), PLA2G2D (122898595), PLA2G2F (122898597), PLA2G2C (122899527), PLA2G12B (122900784), PLA2G1B (122902048), PLA2G3 (122903246); phospholipase B1, membrane-associated: PLB1 (122915198); cytosolic phospholipase A2: PLA2G4F (122892878), PLA2G4E (122893816), PLA2G4D (122893817), PLA2G4B (122894305), PLA2G4A (122918634); calcium-independent phospholipase A2: PLA2G6 (122892626); HRAS-like suppressor 3: 122913037, 122913038.
Arachidonate => Prostaglandin G2. Arachidonate + 2 Oxygen <=> Prostaglandin G2 (R01590, EC 1.14.99.1). Catalysed by prostaglandin-endoperoxide synthase 1: PTGS1 (122917285); prostaglandin-endoperoxide synthase 2: PTGS2 (122918633).
Prostaglandin G2 => Prostaglandin H2. Prostaglandin H2 + Acceptor + H2O <=> Prostaglandin G2 + Reduced acceptor (R00073, EC 1.14.99.1). Catalysed by prostaglandin-endoperoxide synthase 1: PTGS1; prostaglandin-endoperoxide synthase 2: PTGS2.
Prostaglandin F2alpha => 15-Keto-prostaglandin F2alpha. Prostaglandin F2alpha + NAD+ <=> 15-Keto-prostaglandin F2alpha + NADH + H+ (R02683, EC 1.1.1.141). Catalysed by 15-hydroxyprostaglandin dehydrogenase (NAD): HPGD (122889713).
Prostaglandin H2 <=> Prostaglandin E2 (R02265, EC 5.3.99.3). Catalysed by microsomal prostaglandin-E synthase 2: PTGES2 (122917211); microsomal prostaglandin-E synthase 1: PTGES (122917172); cytosolic prostaglandin-E synthase: PTGES3 (122892682).
Prostaglandin E2 => (5Z,13E)-11alpha-Hydroxy-9,15-dioxoprost-5,13-dienoate. Prostaglandin E2 + NAD+ <=> (5Z,13E)-11alpha-Hydroxy-9,15-dioxoprost-5,13-dienoate + NADH + H+ (R02580, EC 1.1.1.141). Catalysed by 15-hydroxyprostaglandin dehydrogenase (NAD): HPGD.
(5Z,13E)-11alpha-Hydroxy-9,15-dioxoprost-5,13-dienoate => (5Z)-11alpha-Hydroxy-9,15-dioxoprostanoate. (5Z)-11alpha-Hydroxy-9,15-dioxoprostanoate + NAD+ <=> (5Z,13E)-11alpha-Hydroxy-9,15-dioxoprost-5,13-dienoate + NADH + H+ (R04556, EC 1.3.1.48). Catalysed by prostaglandin reductase 3: PTGR3 (122902805); prostaglandin reductase 1: 122896384, PTGR1 (122917353); prostaglandin reductase 2: PTGR2 (122893239).
(5Z,13E)-11alpha-Hydroxy-9,15-dioxoprost-5,13-dienoate => (5Z)-11alpha-Hydroxy-9,15-dioxoprostanoate. (5Z)-11alpha-Hydroxy-9,15-dioxoprostanoate + NADP+ <=> (5Z,13E)-11alpha-Hydroxy-9,15-dioxoprost-5,13-dienoate + NADPH + H+ (R04557, EC 1.3.1.48). Catalysed by prostaglandin reductase 3: PTGR3; prostaglandin reductase 1: 122896384, PTGR1; prostaglandin reductase 2: PTGR2.
Prostaglandin E2 => Prostaglandin F2alpha. Prostaglandin F2alpha + NADP+ <=> Prostaglandin E2 + NADPH + H+ (R02581, EC 1.1.1.184, 1.1.1.189). Catalysed by carbonyl reductase 1: 122908308, 122908309, 122908310; carbonyl reductase 2: 122907506; carbonyl reductase 3: CBR3 (122908305).
Prostaglandin H2 <=> Prostaglandin D2 (R02266, EC 5.3.99.2). Catalysed by prostaglandin-H2 D-isomerase: PTGDS (122916814); prostaglandin-H2 D-isomerase / glutathione transferase: HPGDS (122889383).
Prostaglandin D2 => 11-epi-Prostaglandin F2alpha. 11-epi-Prostaglandin F2alpha + NADP+ <=> Prostaglandin D2 + H+ + NADPH (R02799, EC 1.1.1.188). Catalysed by aldo-keto reductase family 1 member C3: AKR1C4 (122891768).
Prostaglandin H2 <=> Prostaglandin I2 (R02267, EC 5.3.99.4). Catalysed by prostacyclin synthase: PTGIS (122915988).
Prostaglandin H2 <=> Thromboxane A2 (R02268, EC 5.3.99.5). Catalysed by thromboxane-A synthase: TBXAS1 (122905126).
Arachidonate => 15(S)-HPETE. Arachidonate + Oxygen <=> 15(S)-HPETE (R01593, EC 1.13.11.33). Catalysed by arachidonate 15-lipoxygenase: 122907758, 122907757; arachidonate 15-lipoxygenase (second type) / 8-lipoxygenase (S-type): ALOX15B (122907777).
15(S)-HPETE => (15S)-15-Hydroxy-5,8,11-cis-13-trans-eicosatetraenoate. 2 Glutathione + 15(S)-HPETE <=> Glutathione disulfide + (15S)-15-Hydroxy-5,8,11-cis-13-trans-eicosatetraenoate + H2O (R07035, EC 1.11.1.12). Catalysed by phospholipid-hydroperoxide glutathione peroxidase: GPX4 (122909965).
15(S)-HPETE <=> 15H-11,12-EETA (R07042, EC 1.14.14.1). Catalysed by cytochrome P450 family 2 subfamily C: 122898982, 122898983; cytochrome P450 family 2 subfamily J: 122900029.
15H-11,12-EETA => 11,12,15-THETA. 15H-11,12-EETA + H2O <=> 11,12,15-THETA (R07044, EC 1.14.14.1). Catalysed by cytochrome P450 family 2 subfamily J: 122900029.
15(S)-HPETE <=> 11H-14,15-EETA (R07043, EC 1.14.14.1). Catalysed by cytochrome P450 family 2 subfamily C: 122898982, 122898983; cytochrome P450 family 2 subfamily J: 122900029.
11H-14,15-EETA => 11,14,15-THETA. 11H-14,15-EETA + H2O <=> 11,14,15-THETA (R07045, EC 1.14.14.1). Catalysed by cytochrome P450 family 2 subfamily J: 122900029.
Arachidonate => 5(S)-HPETE. Arachidonate + Oxygen <=> 5(S)-HPETE (R01595, EC 1.13.11.34). Catalysed by arachidonate 5-lipoxygenase: ALOX5 (122900884).
5(S)-HPETE => Leukotriene A4. 5(S)-HPETE <=> Leukotriene A4 + H2O (R03058, EC 1.13.11.34). Catalysed by arachidonate 5-lipoxygenase: ALOX5.
Leukotriene A4 => Leukotriene B4. Leukotriene A4 + H2O <=> Leukotriene B4 (R03057, EC 3.3.2.6). Catalysed by leukotriene-A4 hydrolase: LTA4H (122892567).
Leukotriene B4 => 12-Keto-leukotriene B4. Leukotriene B4 + NAD+ <=> 12-Keto-leukotriene B4 + H+ + NADH (R03863, EC 1.3.1.48). Catalysed by prostaglandin reductase 3: PTGR3; prostaglandin reductase 1: 122896384, PTGR1; prostaglandin reductase 2: PTGR2.
Leukotriene B4 => 12-Keto-leukotriene B4. Leukotriene B4 + NADP+ <=> 12-Keto-leukotriene B4 + H+ + NADPH (R03864, EC 1.3.1.48). Catalysed by prostaglandin reductase 3: PTGR3; prostaglandin reductase 1: 122896384, PTGR1; prostaglandin reductase 2: PTGR2.
Leukotriene A4 => Leukotriene C4. Leukotriene A4 + Glutathione <=> Leukotriene C4 (R03059, EC 4.4.1.20). Catalysed by leukotriene-C4 synthase: LTC4S (122900801).
Leukotriene C4 => Leukotriene D4. Leukotriene C4 + H2O <=> Leukotriene D4 + L-Glutamate (R09875, EC 3.4.19.14). Catalysed by gamma-glutamyltranspeptidase / glutathione hydrolase / leukotriene-C4 hydrolase: GGT5 (122903219), GGT1 (122903220).
5(S)-HPETE => 5(S)-HETE. 2 Glutathione + 5(S)-HPETE <=> Glutathione disulfide + 5(S)-HETE + H2O (R07034, EC 1.11.1.12). Catalysed by phospholipid-hydroperoxide glutathione peroxidase: GPX4.
Arachidonate => 12(S)-HPETE. Arachidonate + Oxygen <=> 12(S)-HPETE (R01596, EC 1.13.11.31). Catalysed by arachidonate 12-lipoxygenase: ALOX12 (122906679), 122907758.
12(S)-HPETE <=> Hepoxilin A3 (R07039, EC 5.4.4.7). Catalysed by hydroperoxy icosatetraenoate dehydratase/isomerase: ALOXE3 (122906730).
12(S)-HPETE <=> Hepoxilin B3 (R07040, EC 5.4.4.7). Catalysed by hydroperoxy icosatetraenoate dehydratase/isomerase: ALOXE3.
12(S)-HPETE => 12(S)-HETE. 2 Glutathione + 12(S)-HPETE <=> Glutathione disulfide + 12(S)-HETE + H2O (R13043, EC 1.11.1.12). Catalysed by phospholipid-hydroperoxide glutathione peroxidase: GPX4.
12(S)-HPETE => 12-OxoETE. 12(S)-HPETE <=> 12-OxoETE + H2O (R13045, EC 4.2.1.152). Catalysed by hydroperoxy icosatetraenoate dehydratase/isomerase: ALOXE3.
Arachidonate => 12(R)-HPETE. Arachidonate + Oxygen <=> 12(R)-HPETE (R07038, EC 1.13.11.-). Catalysed by arachidonate 12-lipoxygenase (R-type): ALOX12B (122907778).
12(R)-HPETE => 12-OxoETE. 12(R)-HPETE <=> 12-OxoETE + H2O (R13044, EC 4.2.1.152). Catalysed by hydroperoxy icosatetraenoate dehydratase/isomerase: ALOXE3.
Arachidonate => 20-HETE. Arachidonate + [Reduced NADPH---hemoprotein reductase] + Oxygen <=> 20-HETE + [Oxidized NADPH---hemoprotein reductase] + H2O (R07041, EC 1.14.14.80). Catalysed by long-chain fatty acid omega-monooxygenase: 122889284; long-chain fatty acid omega-monooxygenase: 122899935, 122899936, 122899939.
Arachidonate => 19(S)-HETE. Arachidonate + [Reduced NADPH---hemoprotein reductase] + Oxygen <=> 19(S)-HETE + [Oxidized NADPH---hemoprotein reductase] + H2O (R07046, EC 1.14.14.1, 1.14.14.80, 1.14.14.-). Catalysed by cytochrome P450 family 2 subfamily E1: 122899062; cytochrome P450 family 2 subfamily J: 122900029; long-chain fatty acid omega-monooxygenase: 122889284; long-chain fatty acid omega-monooxygenase: 122899935, 122899936, 122899939.
Arachidonate => 14,15-EET. Arachidonate + Oxygen + NADPH + H+ <=> 14,15-EET + NADP+ + H2O (R07048, EC 1.14.14.1). Catalysed by cytochrome P450 family 2 subfamily B: 122912057, 122912058; cytochrome P450 family 2 subfamily C: 122898982, 122898983; cytochrome P450 family 2 subfamily J: 122900029.
14,15-EET => 14,15-DHET. 14,15-EET + H2O <=> 14,15-DHET (R07108, EC 3.3.2.10). Catalysed by soluble epoxide hydrolase / lipid-phosphate phosphatase: EPHX2 (122889650).
Arachidonate => 11,12-EET. Arachidonate + Oxygen + NADPH + H+ <=> 11,12-EET + NADP+ + H2O (R07050, EC 1.14.14.1). Catalysed by cytochrome P450 family 2 subfamily B: 122912057, 122912058; cytochrome P450 family 2 subfamily C: 122898982, 122898983; cytochrome P450 family 2 subfamily J: 122900029; long-chain fatty acid omega-monooxygenase: 122899935, 122899936, 122899939.
11,12-EET => 11,12-DHET. 11,12-EET + H2O <=> 11,12-DHET (R07109, EC 3.3.2.10). Catalysed by soluble epoxide hydrolase / lipid-phosphate phosphatase: EPHX2.
Arachidonate => 8,9-EET. Arachidonate + Oxygen + NADPH + H+ <=> 8,9-EET + NADP+ + H2O (R07051, EC 1.14.14.1). Catalysed by cytochrome P450 family 2 subfamily B: 122912057, 122912058; cytochrome P450 family 2 subfamily C: 122898982, 122898983; cytochrome P450 family 2 subfamily J: 122900029.
8,9-EET => 8,9-DHET. 8,9-EET + H2O <=> 8,9-DHET (R07110, EC 3.3.2.10). Catalysed by soluble epoxide hydrolase / lipid-phosphate phosphatase: EPHX2.
Arachidonate => 5,6-EET. Arachidonate + Oxygen + NADPH + H+ <=> 5,6-EET + NADP+ + H2O (R07052, EC 1.14.14.1). Catalysed by cytochrome P450 family 2 subfamily B: 122912057, 122912058; cytochrome P450 family 2 subfamily C: 122898982, 122898983; cytochrome P450 family 2 subfamily J: 122900029.
5,6-EET => 5,6-DHET. 5,6-EET + H2O <=> 5,6-DHET (R07111, EC 3.3.2.10). Catalysed by soluble epoxide hydrolase / lipid-phosphate phosphatase: EPHX2.
Arachidonate => 8(S)-HPETE. Arachidonate + Oxygen <=> 8(S)-HPETE (R07053, EC 1.13.11.-). Catalysed by arachidonate 15-lipoxygenase (second type) / 8-lipoxygenase (S-type): ALOX15B.
Arachidonate => 16(R)-HETE. Arachidonate + Oxygen + NADPH + H+ <=> 16(R)-HETE + NADP+ + H2O (R07054, EC 1.14.14.1). Catalysed by cytochrome P450 family 2 subfamily C: 122898982, 122898983.
